A KEGG organism pathway
Organism: Agrobacterium larrymoorei (Prokaryotes > Bacteria > Alphaproteobacteria > Agrobacterium)
Projected from a reference pathway through KEGG orthologs, so not all of it need apply to this organism.

[Reactions]
  3-Hydroxyanthranilate => Cinnavalininate. 2 3-Hydroxyanthranilate + 4 Oxygen <=> Cinnavalininate + 2 Superoxide + 2 Hydrogen peroxide + 2 H+ (R02670, EC 1.11.1.21, 1.11.1.6). Catalysed by catalase: CFBP5473_22330; catalase-peroxidase: katG (CFBP5473_20185).
  Indole-3-acetaldehyde => Indole-3-acetate. Indole-3-acetaldehyde + NAD+ + H2O <=> Indole-3-acetate + NADH + H+ (R02678, EC 1.2.1.3). Catalysed by aldehyde dehydrogenase (NAD+): CFBP5473_24455.
  L-Tryptophan => (Indol-3-yl)acetamide. L-Tryptophan + Oxygen <=> (Indol-3-yl)acetamide + CO2 + H2O (R00679, EC 1.13.12.3). Catalysed by tryptophan 2-monooxygenase: CFBP5473_23865.
  (Indol-3-yl)acetamide => Indole-3-acetate. (Indol-3-yl)acetamide + H2O <=> Indole-3-acetate + Ammonia (R03096, EC 3.5.1.4, 3.5.1.-). Catalysed by amidase: CFBP5473_20375; indoleacetamide hydrolase: iaaH (CFBP5473_23860).
  2-Oxoadipate => Glutaryl-CoA. 2-Oxoadipate + CoA + NAD+ <=> Glutaryl-CoA + CO2 + NADH + H+ (R01933, EC 1.2.1.-). Catalysed by dihydrolipoyl dehydrogenase: CFBP5473_02245, lpdA (CFBP5473_18020), lpdA (CFBP5473_07780); 2-oxoglutarate dehydrogenase E2 component (dihydrolipoamide succinyltransferase): odhB (CFBP5473_02230).
  Glutaryl-CoA => Crotonoyl-CoA. Glutaryl-CoA + Electron-transferring flavoprotein <=> Crotonoyl-CoA + Reduced electron-transferring flavoprotein + CO2 (R02488, EC 1.3.8.6). Catalysed by glutaryl-CoA dehydrogenase: CFBP5473_19460.
  Crotonoyl-CoA => (S)-3-Hydroxybutanoyl-CoA. (S)-3-Hydroxybutanoyl-CoA <=> Crotonoyl-CoA + H2O (R03026, EC 4.2.1.17). Catalysed by enoyl-CoA hydratase: CFBP5473_14350; 3-hydroxyacyl-CoA dehydrogenase / enoyl-CoA hydratase / 3-hydroxybutyryl-CoA epimerase: CFBP5473_13450.
  (S)-3-Hydroxybutanoyl-CoA => Acetoacetyl-CoA. (S)-3-Hydroxybutanoyl-CoA + NAD+ <=> Acetoacetyl-CoA + NADH + H+ (R01975, EC 1.1.1.35). Catalysed by 3-hydroxyacyl-CoA dehydrogenase / enoyl-CoA hydratase / 3-hydroxybutyryl-CoA epimerase: CFBP5473_13450.
  Acetoacetyl-CoA => Acetyl-CoA. 2 Acetyl-CoA <=> CoA + Acetoacetyl-CoA (R00238, EC 2.3.1.9). Catalysed by acetyl-CoA C-acetyltransferase: CFBP5473_01540, CFBP5473_13455, CFBP5473_19620.
  5-Hydroxyindoleacetaldehyde => 5-Hydroxyindoleacetate. 5-Hydroxyindoleacetaldehyde + NAD+ + H2O <=> 5-Hydroxyindoleacetate + H+ + NADH (R04903, EC 1.2.1.3). Catalysed by aldehyde dehydrogenase (NAD+): CFBP5473_24455.

This pathway is Tryptophan metabolism - Agrobacterium larrymoorei.
KEGG pathway alf00380
Class: Metabolism > Amino acid metabolism
